Pyrimidine metabolism in Anabaena variabilis (strain ATCC 29413 / PCC 7937)
Subsystem of Path2Models BMID000000140898, a genome-scale metabolic model of Anabaena variabilis (strain ATCC 29413 / PCC 7937). It holds 62 reactions and 76 genes.
The model assigns no subsystems; reactions are grouped by the KEGG pathway of their KEGG reaction, so a group may be only a fragment of its pathway. Arrows are two-way because the pipeline did not curate directions.

1. ATP:UMP phosphotransferase (MNXR56029_i), EC 2.7.4.14, 2.7.4.22, 2.7.4.25, 2.7.4.4
   UDP + ADP <=> ATP + UMP(2-)  (intracellular)
   Genes: Ava_0628 or Ava_0964 or MetaCyc_GCY3_631_MONOMER or MetaCyc_GCY3_974_MONOMER

2. UMP:diphosphate phospho-alpha-D-ribosyltransferase (MNXR56037_i), EC 2.4.2.9
   uracil + 5-phosphoribosyl diphosphate <=> diphosphate(3-) + UMP(2-)  (intracellular)
   Genes: Ava_3111 or Ava_3128 or MetaCyc_GCY3_3148_MONOMER or MetaCyc_GCY3_3165_MONOMER

3. Orotidine-5'-phosphate:diphosphate phospho-alpha-D-ribosyl-transferase (MNXR55810_i), EC 2.4.2.10
   orotate + 5-phosphoribosyl diphosphate <=> diphosphate(3-) + orotidine 5'-phosphate(3-)  (intracellular)
   Genes: Ava_0957 or Ava_2358 or MetaCyc_GCY3_967_MONOMER or MetaCyc_GCY3_2385_MONOMER

4. orotidine-5'-phosphate carboxy-lyase (UMP-forming) (MNXR3967_i), EC 4.1.1.23
   H(+) + orotidine 5'-phosphate(3-) <=> CO(2) + UMP(2-)  (intracellular)
   Genes: Ava_0924 or Ava_0957 or MetaCyc_GCY3_934_MONOMER

5. Uridine 5'-monophosphate phosphohydrolase (MNXR3875_i), EC 3.1.3.1, 3.1.3.2, 3.1.3.25, 3.1.3.31, 3.1.3.5, 3.1.4.16
   H2O + UMP(2-) <=> uridine + phosphate  (intracellular)
   Genes: Ava_2116 or Ava_3836 or Ava_3996

6. GTP:uridine 5'-phosphotransferase (MNXR56043_i), EC 2.7.1.48
   H(+) + uridine + GTP <=> H(+) + GDP(2-) + UMP(2-)  (intracellular)

7. GTP:cytidine 5'-phosphotransferase (MNXR55181_i), EC 2.7.1.-, 2.7.1.48
   H(+) + cytidine + GTP <=> H(+) + GDP(2-) + CMP  (intracellular)

8. Uridine triphosphate pyrophosphohydrolase (MNXR3903_i), EC 3.1.3.31, 3.1.4.1, 3.6.1.19, 3.6.1.23, 3.6.1.8, 3.6.1.9
   H(+) + diphosphate(3-) + UMP(2-) <=> UTP (3-) + H2O  (intracellular)
   Genes: Ava_2368 or Ava_2914

9. UTP:RNA uridylyltransferase (MNXR59158_i), EC 2.7.7.48, 2.7.7.52, 2.7.7.6
   diphosphate(3-) + A 3'-phosphopolynucleotide <=> UTP (3-) + A 3'-phosphopolynucleotide  (intracellular)
   Genes: Ava_0715 or Ava_2015 or Ava_4207 or Ava_4208 or Ava_4209

10. polyribonucleotide:phosphate uridylyltransferase (MNXR59153_i), EC 2.7.7.8
   UDP + A 3'-phosphopolynucleotide <=> A 3'-phosphopolynucleotide + phosphate  (intracellular)
   Genes: Ava_3279

11. CTP:RNA cytidylyltransferase (DNA-directed) (MNXR59157_i), EC 2.7.7.48, 2.7.7.6
   A 3'-phosphopolynucleotide + CTP(3-) <=> diphosphate(3-) + A 3'-phosphopolynucleotide  (intracellular)
   Genes: Ava_0715 or Ava_2015 or Ava_4207 or Ava_4208 or Ava_4209

12. polyribonucleotide:phosphate cytidylyltransferase (MNXR59155_i), EC 2.7.7.8
   CDP + A 3'-phosphopolynucleotide <=> A 3'-phosphopolynucleotide + phosphate  (intracellular)
   Genes: Ava_3279

13. Deoxycytidine triphosphate:DNA deoxynucleotidyltransferase (DNA-directed) (MNXR14584_i), EC 2.7.7.7
   diphosphate(3-) + DNA <=> dCTP(3-) + DNA  (intracellular)
   Genes: Ava_0002 or Ava_0581 or Ava_1603 or Ava_1963 or Ava_2215 or Ava_3469 or Ava_3748 or Ava_B0261 or Ava_C0075 or Ava_C0076 or Ava_C0083 or Ava_C0084

14. ATP:dCDP phosphotransferase (MNXR55764_i), EC 2.7.4.6
   H(+) + ATP + dCDP <=> dCTP(3-) + ADP  (intracellular)
   Genes: Ava_3424 or MetaCyc_GCY3_3470_MONOMER

15. dCTP aminohydrolase (MNXR1475_i), EC 3.5.4.13, 3.5.4.14
   H(+) + H2O + dCTP(3-) <=> NH4(+) + dUTP(3-)  (intracellular)
   Genes: Ava_2668 or MetaCyc_GCY3_2701_MONOMER

16. ATP:dUDP phosphotransferase (MNXR55763_i), EC 2.7.4.6
   H(+) + ATP + dUDP <=> dUTP(3-) + ADP  (intracellular)
   Genes: Ava_3424 or MetaCyc_GCY3_3470_MONOMER

17. dUTP nucleotidohydrolase (MNXR1816_i), EC 3.6.1.19, 3.6.1.23
   H2O + dUTP(3-) <=> H(+) + diphosphate(3-) + dUMP  (intracellular)
   Genes: Ava_2368 or Ava_2914 or MetaCyc_GCY3_2701_MONOMER

18. 5,10-methylenetetrahydrofolate,NADPH:dUMP C-methyltransferase (MNXR16754_i), EC 2.1.1.148
   H(+) + (6R)-5,10-methylenetetrahydrofolate + dUMP + NADPH <=> dTMP + NADP(+) + (6S)-5,6,7,8-tetrahydrofolate  (intracellular)
   Genes: Ava_2917 or MetaCyc_GCY3_2953_MONOMER

19. ATP:dTMP phosphotransferase (MNXR55303_i), EC 2.7.4.12, 2.7.4.9
   dTDP + ADP <=> dTMP + ATP  (intracellular)
   Genes: Ava_1962 or MetaCyc_GCY3_1981_MONOMER

20. Thymidylate 5'-phosphohydrolase (MNXR3878_i), EC 3.1.3.35, 3.1.3.5
   H2O + dTMP <=> thymidine + phosphate  (intracellular)
   Genes: Ava_2116 or Ava_3836 or Ava_3996

21. ATP:thymidine 5'-phosphotransferase (MNXR5091_i), EC 2.7.1.21
   H(+) + dTMP + ADP <=> ATP + thymidine  (intracellular)

22. thymidine:phosphate deoxy-alpha-D-ribosyltransferase (MNXR5093_i), EC 2.4.2.2, 2.4.2.4
   thymidine + phosphate <=> thymine + 2-deoxy-alpha-D-ribose 1-phosphate(2-)  (intracellular)

23. 5-Methylcytosine aminohydrolase (MNXR9867_i), EC 3.5.4.1
   H(+) + H2O + 5-methylcytosine <=> NH4(+) + thymine  (intracellular)
   Genes: Ava_4937

24. CTP aminohydrolase (MNXR1476_i), EC 3.5.4.13
   H(+) + H2O + CTP(3-) <=> UTP (3-) + NH4(+)  (intracellular)
   Genes: Ava_2668

25. UTP:ammonia ligase (ADP-forming) (MNXR1317_i), EC 6.3.4.2
   2 H(+) + CTP(3-) + ADP + phosphate <=> UTP (3-) + NH4(+) + ATP  (intracellular)
   Genes: Ava_2267

26. Cytosine aminohydrolase (MNXR1306_i), EC 3.5.4.1
   H(+) + H2O + cytosine <=> NH4(+) + uracil  (intracellular)
   Genes: Ava_4937 or MetaCyc_GCY3_5000_MONOMER

27. Cytidine aminohydrolase (MNXR1374_i), EC 3.5.4.5
   H(+) + H2O + cytidine <=> NH4(+) + uridine  (intracellular)

28. R09983 (MNXR19160_i), EC 3.5.1.-
   H(+) + H2O + (Z)-3-aminoacrylate <=> NH4(+) + 3-oxopropanoate  (intracellular)

29. 3-hydroxypropionate:NADP+ oxidoreductase (MNXR8993_i), EC 1.1.1.-, 1.1.1.298
   H(+) + 3-oxopropanoate + NADPH <=> NADP(+) + 3-hydroxypropanoate  (intracellular)
   Genes: MetaCyc_GCY3_2923_MONOMER

30. NADPH:oxidized-thioredoxin oxidoreductase (MNXR5117_i), EC 1.6.4.5, 1.8.1.9
   H(+) + thioredoxin disulfide + NADPH <=> thioredoxin + NADP(+)  (intracellular)
   Genes: Ava_3376 or Ava_4637 or MetaCyc_GCY3_3420_MONOMER or MetaCyc_GCY3_4697_MONOMER

31. 2'-Deoxyuridine 5'-diphosphate:oxidized-thioredoxin 2'-oxidoreductase (MNXR55892_i), EC 1.17.4.1
   thioredoxin + UDP <=> thioredoxin disulfide + H2O + dUDP  (intracellular)
   Genes: Ava_1670

32. ATP:dUMP phosphotransferase (MNXR56041_i), EC 2.7.4.14, 2.7.4.22, 2.7.4.25, 2.7.4.4, 2.7.4.9, 2.7.4.-
   dUDP + ADP <=> dUMP + ATP  (intracellular)
   Genes: Ava_1962

33. 5,10-Methylenetetrahydrofolate:dUMP C-methyltransferase (MNXR5095_i), EC 2.1.1.45
   (6R)-5,10-methylenetetrahydrofolate + dUMP <=> dTMP + dihydrofolate(2-)  (intracellular)

34. 2'-Deoxycytidine diphosphate:oxidized-thioredoxin 2'-oxidoreductase (MNXR55890_i), EC 1.17.4.1
   thioredoxin + CDP <=> thioredoxin disulfide + H2O + dCDP  (intracellular)
   Genes: Ava_1670

35. ATP:dCMP phosphotransferase (MNXR55188_i), EC 2.7.4.14, 2.7.4.25, 2.7.4.-
   dCDP + ADP <=> dCMP(2-) + ATP  (intracellular)
   Genes: Ava_0964 or MetaCyc_GCY3_974_MONOMER

36. 2'-Deoxycytidine 5'-monophosphate phosphohydrolase (MNXR3876_i), EC 3.1.3.-, 3.1.3.5
   H2O + dCMP(2-) <=> 2'-deoxycytidine + phosphate  (intracellular)
   Genes: Ava_2116 or Ava_3836 or Ava_3996

37. dCDP nucleotidohydrolase (MNXR55753_i), EC 3.6.1.12, 3.6.1.15, 3.6.1.19, 3.6.1.6, 3.6.1.9
   H2O + dCDP <=> H(+) + dCMP(2-) + phosphate  (intracellular)
   Genes: Ava_0964

38. Uridine:phosphate alpha-D-ribosyltransferase (MNXR4548_i), EC 2.4.2.2, 2.4.2.3
   uridine + phosphate <=> uracil + alpha-D-ribose 1-phosphate(2-)  (intracellular)

39. uracil hydro-lyase (adding D-ribose 5-phosphate;pseudouridine-5'-phosphate-forming) (MNXR56054_i), EC 3.2.-.-, 4.2.1.70
   H2O + pseudouridine 5'-phosphate(2-) <=> uracil + D-ribose 5-phosphate  (intracellular)
   Genes: MetaCyc_GCY3_357_MONOMER or MetaCyc_GCY3_3180_MONOMER or MetaCyc_GCY3_5046_MONOMER

40. uracil,FMNH2:oxygen oxidoreductase (uracil hydroxylating, ring-opening) (MNXR61268_i), EC 1.14.99.46
   H(+) + (Z)-3-ureidoacrylate peracid + flavin mononucleotide <=> uracil + FMNH2 + dioxygen  (intracellular)
   Genes: MetaCyc_GCY3_106_MONOMER

41. ATP:uridine 5'-phosphotransferase (MNXR5306_i), EC 2.7.1.48
   H(+) + ADP + UMP(2-) <=> uridine + ATP  (intracellular)

42. ATP:UDP phosphotransferase (MNXR55759_i), EC 2.7.4.6
   H(+) + UDP + ATP <=> UTP (3-) + ADP  (intracellular)
   Genes: Ava_3424

43. UTP:L-glutamine amido-ligase (ADP-forming) (MNXR32700_i), EC 6.3.4.2
   2 H(+) + CTP(3-) + ADP + L-glutamate + phosphate <=> UTP (3-) + H2O + ATP + L-glutamine zwitterion  (intracellular)
   Genes: Ava_2267 or MetaCyc_GCY3_2294_MONOMER

44. hydrogen-carbonate:L-glutamine amido-ligase (ADP-forming, carbamate-phosphorylating) (MNXR33037_i), EC 6.3.5.5
   H2O + 2 ATP + L-glutamine zwitterion + bicarbonate <=> 2 H(+) + carbamoyl phosphate(2-) + 2 ADP + L-glutamate + phosphate  (intracellular)
   Genes: Ava_1893 or Ava_4410 or MetaCyc_GCY3_1912_MONOMER or MetaCyc_GCY3_4466_MONOMER

45. carbamoyl-phosphate:L-aspartate carbamoyltransferase (MNXR856_i), EC 2.1.3.2
   H(+) + N-carbamoyl-L-aspartate(2-) + phosphate <=> carbamoyl phosphate(2-) + L-aspartate(1-)  (intracellular)
   Genes: Ava_1174 or MetaCyc_GCY3_1187_MONOMER

46. UTP phosphohydrolase (MNXR55756_i), EC 3.1.3.31, 3.1.3.8, 3.6.1.15, 3.6.1.28, 3.6.1.3, 3.6.1.39, 3.6.1.5, 3.6.1.6, 3.6.1.9, 3.6.3.44, 3.6.4.1, 3.6.4.12, 3.6.4.13, 3.6.4.2, 3.6.4.8, 3.6.4.9
   H(+) + H(+) + UDP + phosphate <=> UTP (3-) + H2O  (intracellular)
   Genes: MetaCyc_GCY3_2396_MONOMER

47. deoxythymidine triphosphate:DNA deoxynucleotidyltransferase (DNA-directed) (MNXR14585_i), EC 2.7.7.7
   diphosphate(3-) + DNA <=> dTTP(3-) + DNA  (intracellular)
   Genes: Ava_0002 or Ava_0581 or Ava_1603 or Ava_1963 or Ava_2215 or Ava_3469 or Ava_3748 or Ava_B0261 or Ava_C0075 or Ava_C0076 or Ava_C0083 or Ava_C0084

48. ATP:dTDP phosphotransferase (MNXR55761_i), EC 2.7.4.6
   H(+) + dTDP + ATP <=> dTTP(3-) + ADP  (intracellular)
   Genes: Ava_3424 or MetaCyc_GCY3_3470_MONOMER

49. UDP phosphohydrolase (MNXR55754_i), EC 3.1.3.31, 3.6.1.15, 3.6.1.22, 3.6.1.42, 3.6.1.5, 3.6.1.6, 3.6.1.9, 3.6.4.9
   UDP + H2O <=> H(+) + UMP(2-) + phosphate  (intracellular)

50. (S)-dihydroorotate:fumarate oxidoreductase (MNXR9364_i), EC 1.3.98.1
   orotate + succinate(2-) <=> (S)-dihydroorotate + fumarate(2-)  (intracellular)
   Genes: Ava_1222 or Ava_3045 or MetaCyc_GCY3_1236_MONOMER or MetaCyc_GCY3_3082_MONOMER

51. (S)-dihydroorotate amidohydrolase (MNXR1576_i), EC 3.5.2.3
   H2O + (S)-dihydroorotate <=> H(+) + N-carbamoyl-L-aspartate(2-)  (intracellular)
   Genes: Ava_0120 or Ava_3650 or MetaCyc_GCY3_120_MONOMER or MetaCyc_GCY3_3696_MONOMER

52. (S)-dihydroorotate:quinone oxidoreductase (MNXR59294_i), EC 1.3.5.2
   orotate + a quinol <=> a quinone + (S)-dihydroorotate  (intracellular)
   Genes: Ava_1222 or Ava_3045

53. (S)-dihydroorotate:NAD+ oxidoreductase (MNXR5700_i), EC 1.3.1.14, 1.3.3.2, 1.3.99.11
   H(+) + NADH(2-) + orotate <=> (S)-dihydroorotate + NAD(+)  (intracellular)
   Genes: Ava_1222 or Ava_3045 or MetaCyc_GCY3_1236_MONOMER or MetaCyc_GCY3_3082_MONOMER

54. R09981 (MNXR19158_i)
   H2O + (Z)-3-ureidoacrylate + NAD(+) <=> NADH(2-) + (Z)-3-ureidoacrylate peracid  (intracellular)

55. (Z)-3-ureidoacrylate-peracid amidohydrolase (MNXR19130_i), EC 3.5.1.-, 3.5.1.110
   H2O + (Z)-3-ureidoacrylate peracid <=> H(+) + (Z)-3-aminoperacrylic acid + carbamate  (intracellular)
   Genes: MetaCyc_GCY3_1595_MONOMER

56. Cytidine-5'-monophosphate phosphohydrolase (MNXR3877_i), EC 3.1.3.1, 3.1.3.2, 3.1.3.5
   H2O + CMP <=> cytidine + phosphate  (intracellular)
   Genes: Ava_2116 or Ava_3836 or Ava_3996

57. ATP:cytidine 5'-phosphotransferase (MNXR1376_i), EC 2.7.1.-, 2.7.1.48, 2.7.1.76
   H(+) + CMP + ADP <=> ATP + cytidine  (intracellular)

58. ATP:pseudouridine 5'-phosphotransferase (MNXR8046_i), EC 2.7.1.83
   H(+) + pseudouridine 5'-phosphate(2-) + ADP <=> ATP + pseudouridine  (intracellular)
   Genes: MetaCyc_GCY3_253_MONOMER

59. ATP:CDP phosphotransferase (MNXR55760_i), EC 2.7.4.3, 2.7.4.6
   H(+) + CDP + ATP <=> CTP(3-) + ADP  (intracellular)
   Genes: Ava_3424 or MetaCyc_GCY3_3470_MONOMER

60. CTP phosphohydrolase (MNXR55788_i), EC 3.1.3.2, 3.1.3.8, 3.1.4.16, 3.1.4.37, 3.6.1.15, 3.6.1.28, 3.6.1.3, 3.6.1.5, 3.6.1.6, 3.6.1.9, 3.6.3.44, 3.6.4.1, 3.6.4.12, 3.6.4.13, 3.6.4.2, 3.6.4.8, 3.6.4.9
   H2O + CTP(3-) <=> H(+) + CDP + phosphate  (intracellular)
   Genes: MetaCyc_GCY3_2396_MONOMER

61. ATP:CMP phosphotransferase (MNXR55182_i), EC 2.7.4.14, 2.7.4.25, 2.7.4.3
   CDP + ADP <=> ATP + CMP  (intracellular)
   Genes: Ava_0964 or MetaCyc_GCY3_974_MONOMER

62. CDP phosphohydrolase (MNXR59079_i), EC 3.1.3.2, 3.1.3.31, 3.1.4.16, 3.1.4.37, 3.6.1.15, 3.6.1.5, 3.6.1.6, 3.6.1.9, 3.6.4.9
   H2O + CDP <=> H(+) + CMP + phosphate  (intracellular)